L-tryptophan biosynthesis in Candidatus Marinarcus aquaticus

Class: Amino-acid biosynthesis. Proteins placed by automatic annotation (unreviewed entries).

Sub-pathway: L-tryptophan from chorismate
Step 2 of 5: anthranilate phosphoribosyltransferase (EC 2.4.2.18). Genes: trpD (CRV04_04525, A0A4Q0XWF3)
  N-(5-phospho-beta-D-ribosyl)anthranilate + diphosphate = 5-phospho-alpha-D-ribose 1-diphosphate + anthranilate [RHEA:11768]
Step 3 of 5: phosphoribosylanthranilate isomerase (EC 5.3.1.24). Genes: trpF (CRV04_02775, A0A4Q0XR73)
  N-(5-phospho-beta-D-ribosyl)anthranilate = 1-(2-carboxyphenylamino)-1-deoxy-D-ribulose 5-phosphate [RHEA:21540]
Step 4 of 5: indole-3-glycerol-phosphate synthase (EC 4.1.1.48). Genes: trpC (CRV04_02825, A0A4Q0XR82)
  1-(2-carboxyphenylamino)-1-deoxy-D-ribulose 5-phosphate + H(+) = (1S,2R)-1-C-(indol-3-yl)glycerol 3-phosphate + CO2 + H2O [RHEA:23476]
Step 5 of 5: tryptophan synthase (EC 4.2.1.20). Genes: trpA (CRV04_09615, A0A4Q0XQE8), trpB (CRV04_04580, A0A4Q0XSJ0), trpB (CRV04_01250, A0A4Q0XSY2)
  (1S,2R)-1-C-(indol-3-yl)glycerol 3-phosphate + L-serine = D-glyceraldehyde 3-phosphate + L-tryptophan + H2O [RHEA:10532]
